L-glutamate biosynthesis via GLT pathway in Steinernema glaseri

Class: Amino-acid biosynthesis. Proteins placed by automatic annotation (unreviewed entries).

Sub-pathway: L-glutamate from 2-oxoglutarate and L-glutamine (NAD(+) route)
Step 1 of 1: glutamate synthase (NADH) (EC 1.4.1.14). Genes: A0A1I7Z3F6
  2 L-glutamate + NAD(+) = L-glutamine + 2-oxoglutarate + NADH + H(+) [RHEA:13753]
